Tmem175
Organism: Rattus norvegicus (translated from human by orthology)
Evidence: text mining, prediction, high-throughput screens or automatic expansion of pathway diagrams; not curated as such by hand
Identifier: Q6AY05
Protein name: Endosomal/lysosomal proton channel TMEM175

Text-mined or predicted regulation:
1. Transcription factors without a cited paper, each regulates transcription of Tmem175: A0A8I5ZMQ8, Egr1 [PAZAR, DoRothEA confidence D]